A KEGG organism pathway
Organism: Lancefieldella parvula (Prokaryotes > Bacteria > Actinomycetota > Lancefieldella)
The steps and any description are KEGG's general ones. This genome's genes are matched to them by orthology.

## Reactions
- Acyl phosphate + sn-Glycerol 3-phosphate => 1-Acyl-sn-glycerol 3-phosphate. Acyl phosphate + sn-Glycerol 3-phosphate <=> 1-Acyl-sn-glycerol 3-phosphate + Orthophosphate (R12241, EC 2.3.1.275). Catalysed by acyl phosphate:glycerol-3-phosphate acyltransferase: Apar_0729.
- Glycerol <=> Glycerone. Glycerol + NAD+ <=> Glycerone + NADH + H+ (R01034, EC 1.1.1.6). Catalysed by glycerol dehydrogenase: Apar_0061.
- Acyl-[acyl-carrier protein] => Acyl phosphate. Acyl-[acyl-carrier protein] + Orthophosphate <=> Acyl phosphate + Acyl-carrier protein (R12240, EC 2.3.1.274). Catalysed by phosphate acyltransferase: Apar_0854.

This pathway is Glycerolipid metabolism - Lancefieldella parvula.
KEGG pathway apv00561
Class: Metabolism > Lipid metabolism
